Response to Drought

Organism: Dioscorea rotundata
Source: Plant Reactome R-DRO-9623744

Inferred computationally, by protein orthology, from the curated rice pathway; names of forms and residue numbers follow that pathway's proteins.

Parent pathway: Responses to stimuli: abiotic stimuli and stresses
Sub-pathways:
- HSFA7/ HSFA6B-regulatory network-induced by drought and ABA.
- Abscisic acid (ABA) mediated signaling

Participating genes (sub-pathways included) (8): DRNTG_00877, DRNTG_05468, LOC120249779, LOC120252875, LOC120253045, LOC120256468, LOC120258060, LOC120277318